Fatty acid degradation - Campylobacter upsaliensis
KEGG pathway cux00071
Organism: Campylobacter upsaliensis (Prokaryotes > Bacteria > Campylobacterota > Campylobacter)
The steps and any description are KEGG's general ones. This genome's genes are matched to them by orthology.
Class: Metabolism > Lipid metabolism

Reactions
* 3-Oxohexanoyl-CoA <=> Butanoyl-CoA + Acetyl-CoA. Acetyl-CoA + Butanoyl-CoA <=> CoA + 3-Oxohexanoyl-CoA (R01177, EC 2.3.1.9). Catalysed by acetyl-CoA C-acetyltransferase: CUP3940_1064.
* Acetoacetyl-CoA <=> Acetyl-CoA. 2 Acetyl-CoA <=> CoA + Acetoacetyl-CoA (R00238, EC 2.3.1.9). Catalysed by acetyl-CoA C-acetyltransferase: CUP3940_1064.
